DNA replication in Nocardia wallacei

Class: Genetic information processing. Proteins placed by automatic annotation (unreviewed entries).

Member: ribonucleoside-diphosphate reductase (EC 1.17.4.1). Genes: NWFMUON74_19170 (A0A7G1KGA9), nrdE2 (NWFMUON74_19110, A0A7G1KJJ6), nrdF1 (NWFMUON74_67730, A0A7G1KVN0)
  a 2'-deoxyribonucleoside 5'-diphosphate + [thioredoxin]-disulfide + H2O = a ribonucleoside 5'-diphosphate + [thioredoxin]-dithiol [RHEA:23252]
